Organism: Roseicella frigidaeris. Proteins placed by automatic annotation (unreviewed entries).

Member: thymidylate synthase (FAD) (EC 2.1.1.148). Genes: thyX (DOO78_06675, A0A327MD02)
  dUMP + (6R)-5,10-methylene-5,6,7,8-tetrahydrofolate + NADPH + H(+) = dTMP + (6S)-5,6,7,8-tetrahydrofolate + NADP(+) [RHEA:29043]

Pathway: dTTP biosynthesis (pyrimidine metabolism) in Roseicella frigidaeris.
